Valine, leucine and isoleucine degradation - Nitrosopumilus zosterae
KEGG pathway nzt00280
Organism: Nitrosopumilus zosterae (Prokaryotes > Archaea > Nitrososphaerota > Nitrosopumilus)
The steps and any description are KEGG's general ones. This genome's genes are matched to them by orthology.
Class: Metabolism > Amino acid metabolism

Propanoyl-CoA metabolism, propanoyl-CoA => succinyl-CoA (module M00741, partly present):
(1) Propanoyl-CoA => (S)-Methylmalonyl-CoA. Reaction R01859. No gene is listed for this step.
(2) (S)-Methylmalonyl-CoA <=> (R)-Methylmalonyl-CoA. (R)-Methylmalonyl-CoA <=> (S)-Methylmalonyl-CoA (R02765, EC 5.1.99.1). Catalysed by methylmalonyl-CoA/ethylmalonyl-CoA epimerase: NZOSNM25_000926.
(3) (R)-Methylmalonyl-CoA <=> Succinyl-CoA (R00833, EC 5.4.99.2). Catalysed by methylmalonyl-CoA mutase, N-terminal domain: NZOSNM25_000925; methylmalonyl-CoA mutase, C-terminal domain: NZOSNM25_000914.

Further reactions:
  L-Leucine <=> 4-Methyl-2-oxopentanoate. L-Leucine + 2-Oxoglutarate <=> 4-Methyl-2-oxopentanoate + L-Glutamate (R01090, EC 2.6.1.42). Catalysed by branched-chain amino acid aminotransferase: NZOSNM25_001805, NZOSNM25_001891.
  Acetyl-CoA <=> Acetoacetyl-CoA. 2 Acetyl-CoA <=> CoA + Acetoacetyl-CoA (R00238, EC 2.3.1.9). Catalysed by acetyl-CoA C-acetyltransferase: NZOSNM25_000149, NZOSNM25_001093.
  Acetyl-CoA + Acetoacetyl-CoA => (S)-3-Hydroxy-3-methylglutaryl-CoA. (S)-3-Hydroxy-3-methylglutaryl-CoA + CoA <=> Acetyl-CoA + H2O + Acetoacetyl-CoA (R01978, EC 2.3.3.10). Catalysed by hydroxymethylglutaryl-CoA synthase: NZOSNM25_001111.
  (S)-3-Hydroxyisobutyrate <=> (S)-Methylmalonate semialdehyde. (S)-3-Hydroxyisobutyrate + NAD+ <=> (S)-Methylmalonate semialdehyde + NADH + H+ (R05066, EC 1.1.1.31). Catalysed by 3-hydroxyisobutyrate dehydrogenase: NZOSNM25_001360.
  L-Valine <=> 3-Methyl-2-oxobutanoic acid. L-Valine + 2-Oxoglutarate <=> 3-Methyl-2-oxobutanoic acid + L-Glutamate (R01214, EC 2.6.1.42). Catalysed by branched-chain amino acid aminotransferase: NZOSNM25_001805, NZOSNM25_001891.
  L-Isoleucine <=> (S)-3-Methyl-2-oxopentanoic acid. L-Isoleucine + 2-Oxoglutarate <=> (S)-3-Methyl-2-oxopentanoic acid + L-Glutamate (R02199, EC 2.6.1.42). Catalysed by branched-chain amino acid aminotransferase: NZOSNM25_001805, NZOSNM25_001891.
